Organism: Helianthus annuus
Source: MapMan bin assignment (PLAZA 5.0)

Genes assigned to this bin (1):
- HanXRQChr10g0279461

MapMan bin: RNA processing > organelle machinery > RNA modification > C-to-U RNA editing > PPR-type RNA editing factor activities > RNA editing factor (MEF25)
Identifier: 16.11.3.3.4.30
Parent bin: RNA processing > organelle machinery > RNA modification > C-to-U RNA editing > PPR-type RNA editing factor activities
